# Zosma112g00580 targets

Organism: Zostera marina
Source: PlantRegMap
Method: promoter scan with the factor's binding motif, no further support

Genes with the motif in their promoter (159):
Zosma102g00150, Zosma106g00690, Zosma111g00450, Zosma115g00310, Zosma115g00330, Zosma117g00430, Zosma118g00230, Zosma118g00250, Zosma118g00260, Zosma121g00100, Zosma122g00020, Zosma124g00380, Zosma128g00170, Zosma12g00600, Zosma132g00030, Zosma133g00090, Zosma137g00310, Zosma13g00060, Zosma13g00310, Zosma13g01300, Zosma152g00200, Zosma157g00090, Zosma159g00410, Zosma159g00420, Zosma15g00830,
Zosma161g00240, Zosma161g00330, Zosma162g00100, Zosma162g00120, Zosma169g00470, Zosma176g00080, Zosma178g00500, Zosma179g00260, Zosma17g00200, Zosma17g00330, Zosma17g00440, Zosma17g00940, Zosma18g00630, Zosma18g00660, Zosma18g01090, Zosma1911g00010, Zosma191g00150, Zosma196g00030, Zosma19g01480, Zosma1g00670, Zosma1g00680, Zosma1g01660, Zosma1g02970, Zosma1g03650, Zosma1g04020,
Zosma203g00140, Zosma203g00350, Zosma205g00090, Zosma206g00160, Zosma214g00360, Zosma226g00260, Zosma22g00600, Zosma22g00900, Zosma235g00290, Zosma239g00270, Zosma239g00280, Zosma23g01370, Zosma252g00170, Zosma257g00090, Zosma25g00250, Zosma25g00360, Zosma25g00490, Zosma271g00110, Zosma271g00120, Zosma27g00970, Zosma282g00180, Zosma289g00060, Zosma28g00920, Zosma28g00980, Zosma29g01580,
Zosma29g01660, Zosma2g02680, Zosma305g00020, Zosma31g01030, Zosma31g01220, Zosma31g01480, Zosma3266g00010, Zosma327g00030, Zosma32g00670, Zosma32g01010, Zosma339g00070, Zosma33g00390, Zosma341g00020, Zosma342g00060, Zosma35g00740, Zosma378g00030, Zosma37g00330, Zosma388g00080, Zosma38g00200, Zosma391g00010, Zosma427g00020, Zosma432g00010, Zosma438g00070, Zosma440g00010, Zosma440g00020,
Zosma446g00100, Zosma44g00190, Zosma45g00060, Zosma461g00020, Zosma47g00430, Zosma486g00120, Zosma487g00050, Zosma48g00360, Zosma4g00880, Zosma4g00950, Zosma4g01550, Zosma4g01560, Zosma4g01610, Zosma51g00050, Zosma51g00280, Zosma52g00260, Zosma54g00020, Zosma56g00630, Zosma56g00640, Zosma56g00880, Zosma56g01180, Zosma573g00020, Zosma573g00040, Zosma573g00090, Zosma592g00010,
Zosma59g00180, Zosma5g00440, Zosma5g00780, Zosma5g02660, Zosma60g00140, Zosma60g00410, Zosma66g00740, Zosma67g00480, Zosma68g00660, Zosma69g00630, Zosma69g00640, Zosma70g00060, Zosma74g00310, Zosma74g00860, Zosma74g00960, Zosma76g00140, Zosma76g01030, Zosma76g01040, Zosma79g00660, Zosma7g00160, Zosma80g00050, Zosma81g00660, Zosma81g00670, Zosma85g00970, Zosma8g01700,
Zosma94g00160, Zosma97g00640, Zosma97g00650, Zosma98g00020, Zosma98g00030, Zosma99g00150, Zosma9g00080, Zosma9g00590, Zosma9g01150
